# Polyketide sugar unit biosynthesis - Serpentinimonas raichei
KEGG pathway cbaa00523
Organism: Serpentinimonas raichei (Prokaryotes > Bacteria > Betaproteobacteria > Serpentinimonas)
Projected from a reference pathway through KEGG orthologs, so not all of it need apply to this organism.
Class: Metabolism > Metabolism of terpenoids and polyketides

dTDP-L-Rha biosynthesis, Glc-1P => dTDP-L-Rha (module M00793, complete in this genome)
1. D-Glucose 1-phosphate => dTDP-glucose. dTTP + D-Glucose 1-phosphate <=> Diphosphate + dTDP-glucose (R02328, EC 2.7.7.24). Catalysed by glucose-1-phosphate thymidylyltransferase: SRAA_0258.
2. dTDP-glucose => dTDP-4-oxo-6-deoxy-D-glucose. dTDP-glucose <=> dTDP-4-oxo-6-deoxy-D-glucose + H2O (R06513, EC 4.2.1.46). Catalysed by dTDP-glucose 4,6-dehydratase: SRAA_0256.
3. dTDP-4-oxo-6-deoxy-D-glucose <=> dTDP-4-dehydro-beta-L-rhamnose (R06514, EC 5.1.3.13). Catalysed by dTDP-4-dehydrorhamnose 3,5-epimerase: rfbC (SRAA_0259).
4. dTDP-4-dehydro-beta-L-rhamnose => dTDP-L-rhamnose. dTDP-L-rhamnose + NADP+ <=> dTDP-4-dehydro-beta-L-rhamnose + NADPH + H+ (R02777, EC 1.1.1.133). Catalysed by dTDP-4-dehydrorhamnose reductase: SRAA_0257.

Modules complete in this genome
* dTDP-L-Rha biosynthesis, Glc-1P => dTDP-L-Rha (M00793)
